Gut microbiome atlas model msp_0870: Folate biosynthesis
Organism: unclassified Barnesiellaceae (metagenomic species pangenome msp_0870)
12 reactions.
The model file names no subsystems; reactions are grouped by the subsystem or pathway that their identifiers have in BiGG, VMH, KEGG or MetaCyc, so a group may be only a fragment of its pathway.

1. GTP 7,8-8,9-dihydrolase, EC 3.5.4.16
   H2O + GTP → Formamidopyrimidine nucleoside triphosphate  (cytosol)

2. Formamidopyrimidine nucleoside triphosphate 7,8-8,9-dihydrolase, EC 3.5.4.16
   H2O + Formamidopyrimidine nucleoside triphosphate ⇌ Formate + H+ + 2,5-Diaminopyrimidine nucleoside triphosphate  (cytosol)

3. GTP 7,8-8,9-dihydrolase, EC 3.5.4.16, 6.-.-.-
   2,5-Diaminopyrimidine nucleoside triphosphate ⇌ 2,5-Diamino-6-(5'-triphosphoryl-3',4'-trihydroxy-2'-oxopentyl)- amino-4-oxopyrimidine  (cytosol)

4. 2-Amino-4-hydroxy-6-(erythro-1,2,3-trihydroxypropyl), EC 3.5.4.16
   2,5-Diamino-6-(5'-triphosphoryl-3',4'-trihydroxy-2'-oxopentyl)- amino-4-oxopyrimidine → H2O + 7,8-Dihydroneopterin 3'-triphosphate  (cytosol)

5. 2-Amino-4-hydroxy-6-(erythro-1,2,3-trihydroxypropyl), EC 4.2.3.12
   7,8-Dihydroneopterin 3'-triphosphate ⇌ H+ + Triphosphate + 6-Pyruvoyltetrahydropterin  (cytosol)

6. 2-Amino-4-hydroxy-6-(erythro-1,2,3-trihydroxypropyl), EC 3.1.3.1
   3 H2O + 7,8-Dihydroneopterin 3'-triphosphate → 3 Phosphate + 3 H+ + Dihydroneopterin  (cytosol)

7. 2-Amino-4-hydroxy-6-(D-erythro-1,2,3-trihydroxypropyl)-7,8-, EC 4.1.2.25
   Dihydroneopterin ⇌ Glycolaldehyde + 6-hydroxymethyl dihydropterin  (cytosol)

8. 2-Amino-4-hydroxy-6-hydroxymethyl-7,8-dihydropteridine:4-, EC 2.5.1.15
   ABEE + 6-hydroxymethyl dihydropterin → H2O + Dihydropteroate  (cytosol)

9. 7,8-dihydropteroate:L-glutamate ligase (ADP-forming), EC 6.3.2.12, 6.3.2.17
   ATP + L-Glutamate + Dihydropteroate → ADP + Phosphate + H+ + Dihydrofolate  (cytosol)

10. ATP:2-amino-4-hydroxy-6-hydroxymethyl-7,8-dihydropteridine, EC 2.7.6.3
   ATP + 6-hydroxymethyl dihydropterin → AMP + 2-Amino-4-hydroxy-6-hydroxymethyl-7-8-dihydropteridinediphosphate  (cytosol)

11. 2-Amino-4-hydroxy-6-hydroxymethyl-7,8-dihydropteridine-, EC 2.5.1.15
   ABEE + 2-Amino-4-hydroxy-6-hydroxymethyl-7-8-dihydropteridinediphosphate → PPi + Dihydropteroate  (cytosol)

12. Tetrahydrofolate:L-glutamate gamma-ligase (ADP-forming), EC 6.3.2.17
   ATP + L-Glutamate + Tetrahydrofolate → ADP + Phosphate + H+ + THF-L-glutamate  (cytosol)